Organism: Leucobacter komagatae. Proteins placed by automatic annotation (unreviewed entries).

Sub-pathway: dUMP from dCTP
Step 1 of 1: dCTP deaminase (dUMP-forming) (EC 3.5.4.30). Genes: dcd (SD72_15690, A0A0D0IJZ8), dcd (FB468_2150, A0A542Y7Z4)
  dCTP + 2 H2O = dUMP + NH4(+) + diphosphate [RHEA:19205]

Sub-pathway: dUMP from dCTP (dUTP route)
Step 2 of 2: dUTP diphosphatase (EC 3.6.1.23). Genes: dut (SD72_05450, A0A0D0IN10), dut (FB468_0530, A0A542Y389)
  dUTP + H2O = dUMP + diphosphate + H(+) [RHEA:10248]

Pathway: dUMP biosynthesis (pyrimidine metabolism) in Leucobacter komagatae.
